Oxidative phosphorylation - Sitophilus oryzae (rice weevil)
KEGG pathway soy00190
Organism: Sitophilus oryzae (rice weevil) (Eukaryotes > Animals > Insects > Coleoptera)
Derived from the reference map by orthology, which does not show that the pathway is active here.
Class: Metabolism > Energy metabolism

Reactions
- Succinate + Quinone => Fumarate + Hydroquinone. Quinone + Succinate <=> Hydroquinone + Fumarate (R02164, EC 1.3.5.1). Catalysed by succinate dehydrogenase (ubiquinone) flavoprotein subunit: SdhA (115879162), 115888989; succinate dehydrogenase (ubiquinone) iron-sulfur subunit: 115876443, SdhB (115888285); succinate dehydrogenase (ubiquinone) cytochrome b560 subunit: 115880829; succinate dehydrogenase (ubiquinone) membrane anchor subunit: SdhD (115887994).
- Ubiquinone + NADH + H+ => Ubiquinol + NAD+. Ubiquinone + NADH + H+ + 4 H+ <=> Ubiquinol + NAD+ + 4 H+ (R11945, EC 7.1.1.2). Catalysed by NADH-ubiquinone oxidoreductase chain 1: ND1 (28481415); NADH-ubiquinone oxidoreductase chain 2: ND2 (28481398); NADH-ubiquinone oxidoreductase chain 3: ND3 (28481405); NADH-ubiquinone oxidoreductase chain 4: ND4 (28481412); NADH-ubiquinone oxidoreductase chain 4L: ND4L (28481391); NADH-ubiquinone oxidoreductase chain 5: ND5 (28481411); NADH-ubiquinone oxidoreductase chain 6: ND6 (28481414); NADH dehydrogenase (ubiquinone) Fe-S protein 1: ND-75 (115874358); NADH dehydrogenase (ubiquinone) Fe-S protein 2: 115879719, ND-49 (115883325); NADH dehydrogenase (ubiquinone) Fe-S protein 3: 115880360, 115884315; NADH dehydrogenase (ubiquinone) Fe-S protein 7: 115875726, 115879457; NADH dehydrogenase (ubiquinone) Fe-S protein 8: ND-23 (115881739); NADH dehydrogenase (ubiquinone) flavoprotein 1: ND-51 (115882995); NADH dehydrogenase (ubiquinone) flavoprotein 2: ND-24 (115880362).
- Ubiquinone + Succinate <=> Ubiquinol + Fumarate (R13223, EC 1.3.5.1). Catalysed by succinate dehydrogenase (ubiquinone) flavoprotein subunit: SdhA, 115888989; succinate dehydrogenase (ubiquinone) iron-sulfur subunit: 115876443, SdhB.

Other genes on the map
- 115875231: NADH dehydrogenase [ubiquinone] iron-sulfur protein 4, mitochondrial-like [K03937]
- 115885745: NADH dehydrogenase [ubiquinone] iron-sulfur protein 4, mitochondrial-like [K03937]
- ND-13A (115878930): NADH dehydrogenase [ubiquinone] iron-sulfur protein 6, mitochondrial [K03939]
- ND-MWFE (115888579): uncharacterized protein LOC115888579 [K03945]
- ND-B8 (115878109): NADH dehydrogenase [ubiquinone] 1 alpha subcomplex subunit 2 [K03946]
- ND-MLRQ (115891004): cytochrome c oxidase subunit NDUFA4 [K03948]
- ND-13B (115886571): NADH dehydrogenase [ubiquinone] 1 alpha subcomplex subunit 5 [K03949]
- ND-B14 (115874061): NADH dehydrogenase [ubiquinone] 1 alpha subcomplex subunit 6 [K03950]
- 115886600: NADH dehydrogenase [ubiquinone] 1 alpha subcomplex subunit 6-like [K03950]
- 115876473: NADH dehydrogenase [ubiquinone] 1 alpha subcomplex subunit 7-like [K03951]
- ND-19 (115880287): NADH dehydrogenase [ubiquinone] 1 alpha subcomplex subunit 8 [K03952]
- ND-39 (115881246): NADH dehydrogenase [ubiquinone] 1 alpha subcomplex subunit 9, mitochondrial [K03953]
- ND-42 (115878772): NADH dehydrogenase [ubiquinone] 1 alpha subcomplex subunit 10, mitochondrial isoform X1 [K03954]
- ND-ACP (115888384): acyl carrier protein, mitochondrial isoform X1 [K03955]
- ND-B14.7 (115875793): uncharacterized protein LOC115875793 [K03956]
- 115883429: probable NADH dehydrogenase [ubiquinone] 1 alpha subcomplex subunit 12 [K11352]
- 115886407: probable NADH dehydrogenase [ubiquinone] 1 alpha subcomplex subunit 12 [K11352]
- ND-B16.6 (115886010): NADH dehydrogenase [ubiquinone] 1 alpha subcomplex subunit 13 [K11353]
- 115879329: NADH dehydrogenase [ubiquinone] 1 beta subcomplex subunit 2, mitochondrial-like [K03958]
- 115879381: NADH dehydrogenase [ubiquinone] 1 beta subcomplex subunit 2, mitochondrial-like [K03958]
- ND-B12 (115885316): NADH dehydrogenase [ubiquinone] 1 beta subcomplex subunit 3 [K03959]
- ND-B15 (115879739): uncharacterized protein LOC115879739 [K03960]
- ND-SGDH (115879243): NADH dehydrogenase [ubiquinone] 1 beta subcomplex subunit 5, mitochondrial [K03961]
- ND-B17 (115885591): NADH dehydrogenase [ubiquinone] 1 beta subcomplex subunit 6 [K03962]
- 115884714: NADH dehydrogenase [ubiquinone] 1 beta subcomplex subunit 7-like [K03963]
- ND-ASHI (115879723): NADH dehydrogenase [ubiquinone] 1 beta subcomplex subunit 8, mitochondrial [K03964]
- ND-B22 (115888415): NADH dehydrogenase [ubiquinone] 1 beta subcomplex subunit 9 [K03965]
- ND-PDSW (115884345): NADH dehydrogenase [ubiquinone] 1 beta subcomplex subunit 10 [K03966]
- NP15.6 (115879771): NADH dehydrogenase [ubiquinone] 1 beta subcomplex subunit 11, mitochondrial [K11351]
- ND-B14.5B (115878383): NADH dehydrogenase [ubiquinone] 1 subunit C2 [K03968]
- 115877162: cytochrome b-c1 complex subunit Rieske, mitochondrial-like [K00411; EC 7.1.1.8]
- 115879318: cytochrome b-c1 complex subunit Rieske, mitochondrial-like [K00411; EC 7.1.1.8]
- CYTB (28481393): cytochrome b [K00412]
- Cyt-c1 (115878173): cytochrome c1, heme protein, mitochondrial [K00413]
- UQCR-C2 (115875253): cytochrome b-c1 complex subunit 2, mitochondrial [K00415]
- UQCR-11 (115875934): cytochrome b-c1 complex subunit 6, mitochondrial [K00416]
- 115885352: cytochrome b-c1 complex subunit 7-like [K00417]
- UQCR-Q (115885265): cytochrome b-c1 complex subunit 8-like [K00418]
- UQCR-6.4 (115874866): uncharacterized protein LOC115874866 [K00420]
- Cox10 (115885615): protoheme IX farnesyltransferase, mitochondrial [K02257; EC 2.5.1.141]
- COX3 (28481387): cytochrome c oxidase subunit III [K02262]
- COX1 (28481401): cytochrome c oxidase subunit I [K02256; EC 7.1.1.9]
- COX2 (28481402): cytochrome c oxidase subunit II [K02261]
- Cox4 (115882466): cytochrome c oxidase subunit 4 isoform 1, mitochondrial-like [K02263]
- 115882796: cytochrome c oxidase subunit 4 isoform 1, mitochondrial-like isoform X1 [K02263]
- 115890222: cytochrome c oxidase subunit 4 isoform 1, mitochondrial-like [K02263]
- COX5A (115876637): cytochrome c oxidase subunit 5A, mitochondrial-like [K02264]
- 115888643: cytochrome c oxidase subunit 5A, mitochondrial-like [K02264]
- 115890445: cytochrome c oxidase subunit 5A, mitochondrial-like [K02264]
- 115885366: cytochrome c oxidase subunit 5B, mitochondrial-like [K02265]
- levy (115874936): cytochrome c oxidase subunit 6A, mitochondrial [K02266]
- 115879923: cytochrome c oxidase subunit 6A1, mitochondrial-like [K02266]
- COX6B (115880228): cytochrome c oxidase subunit 6b-2 [K02267]
- cype (115884935): cytochrome c oxidase subunit 6C [K02268]
- Cox11 (115889902): cytochrome c oxidase assembly protein COX11, mitochondrial [K02258]
- 115875122: cytochrome c oxidase assembly protein COX15 homolog [K02259; EC 1.17.99.9]
- 115882650: cytochrome c oxidase assembly protein COX15 homolog [K02259; EC 1.17.99.9]
- 115878549: cytochrome c [K08738]
- 115885753: cytochrome c-like [K08738]
- blw (115889297): ATP synthase subunit alpha, mitochondrial [K02132]
- ATPsynbeta (115875965): ATP synthase subunit beta, mitochondrial [K02133; EC 7.1.2.2]
- ATPsyngamma (115884836): ATP synthase subunit gamma, mitochondrial [K02136]
- ATPsyndelta (115883336): ATP synthase subunit delta, mitochondrial [K02134]
- ATPsynO (115884547): ATP synthase subunit O, mitochondrial [K02137]
- ATP6 (28481386): ATP synthase F0 subunit 6 [K02126]
- 115887226: ATP synthase subunit b, mitochondrial-like [K02127]
- 115889370: ATP synthase subunit b, mitochondrial-like [K02127]
- ATPsynC (115879746): ATP synthase lipid-binding protein, mitochondrial [K02128]
- ATPsynD (115890860): ATP synthase subunit d, mitochondrial [K02138]
- 115879228: ATP synthase subunit e, mitochondrial-like [K02129]
- ATPsynF (115874390): putative ATP synthase subunit f, mitochondrial [K02130]
- ATPsynG (115874671): ATP synthase subunit g, mitochondrial [K02140]
- ATPsynCF6 (115884964): ATP synthase-coupling factor 6, mitochondrial [K02131]
- ATP8 (28481404): ATP synthase F0 subunit 8 [K02125]
- 115876394: V-type proton ATPase catalytic subunit A [K02145; EC 7.1.2.2]
- 115891861: V-type proton ATPase subunit B [K02147]
- Vha44 (115884898): V-type proton ATPase subunit C isoform X1 [K02148]
- 115875905: V-type proton ATPase subunit D [K02149]
- Vha26 (115885970): V-type proton ATPase subunit E [K02150]
- 115886283: V-type proton ATPase subunit F-like [K02151]
- Vha14-1 (115891119): V-type proton ATPase subunit F [K02151]
- Vha13 (115874203): V-type proton ATPase subunit G [K02152]
- 115878354: V-type proton ATPase subunit G-like [K02152]
- VhaSFD (115879362): V-type proton ATPase subunit H isoform X1 [K02144]
- Vha100-1 (115881326): V-type proton ATPase 116 kDa subunit a isoform X1 [K02154]
- Vha100-2 (115882141): V-type proton ATPase 116 kDa subunit a [K02154]
- 115882264: V-type proton ATPase 116 kDa subunit a-like [K02154]
- 115876950: V-type proton ATPase 16 kDa proteolipid subunit [K02155]
- Atp6v0b (115882235): V-type proton ATPase 21 kDa proteolipid subunit-like [K03661]
- 115887079: V-type proton ATPase 21 kDa proteolipid subunit-like [K03661]
- VhaAC39-1 (115875733): V-type proton ATPase subunit d [K02146]
- 115879781: V-type proton ATPase subunit e 2-like [K02153]
- VhaAC45 (115876744): V-type proton ATPase subunit S1 [K03662]
- Nurf-38 (115882768): inorganic pyrophosphatase [K11726; EC 3.6.1.1]

Modules complete in this genome
- NADH:ubiquinone oxidoreductase, mitochondria (M00142)
- Succinate dehydrogenase (ubiquinone) (M00148)
- Cytochrome bc1 complex respiratory unit (M00151)
- V-type ATPase, eukaryotes (M00160)
